A KEGG organism pathway
Organism: Iocasia frigidifontis (Prokaryotes > Bacteria > Clostridia > Iocasia)
Derived from the reference map by orthology, which does not show that the pathway is active here.

Reaction sequence 1:
1) D-Galactose <=> alpha-D-Galactose (R10619, EC 5.1.3.3). Catalysed by aldose 1-epimerase: GM661_04780.
2) alpha-D-Galactose => alpha-D-Galactose 1-phosphate. ATP + alpha-D-Galactose <=> ADP + alpha-D-Galactose 1-phosphate (R01092, EC 2.7.1.6). Catalysed by galactokinase: GM661_04775.
3) alpha-D-Galactose 1-phosphate + UDP-glucose <=> UDP-alpha-D-galactose + D-Glucose 1-phosphate. UDP-glucose + alpha-D-Galactose 1-phosphate <=> D-Glucose 1-phosphate + UDP-alpha-D-galactose (R00955, EC 2.7.7.12). Catalysed by UDPglucose--hexose-1-phosphate uridylyltransferase: galT (GM661_04770).
4) UDP-alpha-D-galactose <=> UDP-glucose. UDP-glucose <=> UDP-alpha-D-galactose (R00291, EC 5.1.3.2). Catalysed by UDP-glucose 4-epimerase: galE (GM661_04765), GM661_17765.

Further reactions:
D-Galactonate => 2-Dehydro-3-deoxy-D-galactonate. D-Galactonate <=> 2-Dehydro-3-deoxy-D-galactonate + H2O (R03033, EC 4.2.1.6). Catalysed by galactonate dehydratase: GM661_05620.
D-Tagatose 6-phosphate <=> D-Tagatose 1,6-bisphosphate. D-Tagatose 6-phosphate + ATP <=> D-Tagatose 1,6-bisphosphate + ADP (R03236, EC 2.7.1.11, 2.7.1.144). Catalysed by 6-phosphofructokinase 1: pfkA (GM661_13965); tagatose 6-phosphate kinase: GM661_17525; ATP-dependent phosphofructokinase / diphosphate-dependent phosphofructokinase: GM661_11170, GM661_17145.
D-Tagatose 1,6-bisphosphate <=> Glycerone phosphate + D-Glyceraldehyde 3-phosphate (R01069, EC 4.1.2.40). Catalysed by tagatose 1,6-diphosphate aldolase GatY/KbaY: fba (GM661_06895), fba (GM661_17530); D-tagatose-1,6-bisphosphate aldolase subunit GatZ/KbaZ: GM661_06875.
D-Tagatose 6-phosphate <=> D-Tagatose 1,6-bisphosphate. CTP + D-Tagatose 6-phosphate <=> CDP + D-Tagatose 1,6-bisphosphate (R03237, EC 2.7.1.11). Catalysed by 6-phosphofructokinase 1: pfkA.
D-Tagatose 6-phosphate <=> D-Tagatose 1,6-bisphosphate. UTP + D-Tagatose 6-phosphate <=> UDP + D-Tagatose 1,6-bisphosphate (R03238, EC 2.7.1.11). Catalysed by 6-phosphofructokinase 1: pfkA.
D-Tagatose 6-phosphate <=> D-Tagatose 1,6-bisphosphate. ITP + D-Tagatose 6-phosphate <=> IDP + D-Tagatose 1,6-bisphosphate (R03239, EC 2.7.1.11). Catalysed by 6-phosphofructokinase 1: pfkA.
Galactitol => Galactitol 1-phosphate. Galactitol + Protein N(pi)-phospho-L-histidine <=> Galactitol 1-phosphate + Protein histidine (R05570, EC 2.7.1.200). Catalysed by galactitol PTS system EIIA component: GM661_06430; galactitol PTS system EIIB component: GM661_06435; galactitol PTS system EIIC component: GM661_06440, GM661_17320.
Lactose => alpha-D-Glucose + D-Galactose. Lactose + H2O <=> alpha-D-Glucose + D-Galactose (R01678, EC 3.2.1.23). Catalysed by beta-galactosidase: GM661_13610.
alpha-D-Glucose <=> alpha-D-Glucose 6-phosphate. ATP + alpha-D-Glucose <=> ADP + alpha-D-Glucose 6-phosphate (R01786, EC 2.7.1.2). Catalysed by glucokinase: GM661_03100.
Galactan => D-Galactose. Galactan + H2O <=> D-Galactose + Galactan (R01105, EC 3.2.1.23). Catalysed by beta-galactosidase: GM661_13610.
alpha-D-Galactosyl-(1->3)-1D-myo-inositol <=> D-Galactose + myo-Inositol. alpha-D-Galactosyl-(1->3)-1D-myo-inositol + H2O <=> myo-Inositol + D-Galactose (R01194, EC 3.2.1.22). Catalysed by alpha-galactosidase: GM661_03045.
Raffinose => Sucrose. Raffinose + H2O <=> D-Galactose + Sucrose (R01103, EC 3.2.1.22). Catalysed by alpha-galactosidase: GM661_03045.
Sucrose => D-Glucose + D-Fructose. Sucrose + H2O <=> D-Fructose + D-Glucose (R00801, EC 3.2.1.10, 3.2.1.20, 3.2.1.26). Catalysed by oligo-1,6-glucosidase: GM661_01725; alpha-glucosidase: GM661_14990; beta-fructofuranosidase: GM661_14800.
Raffinose => Melibiose. Raffinose + H2O <=> Melibiose + D-Fructose (R02410, EC 3.2.1.26). Catalysed by beta-fructofuranosidase: GM661_14800.
Melibiose => D-Galactose + D-Glucose. Melibiose + H2O <=> D-Galactose + D-Glucose (R01101, EC 3.2.1.22). Catalysed by alpha-galactosidase: GM661_03045.
Stachyose => D-Galactose + Raffinose. Stachyose + H2O <=> Raffinose + D-Galactose (R03634, EC 3.2.1.22). Catalysed by alpha-galactosidase: GM661_03045.
Stachyose => D-Gal alpha 1->6D-Gal alpha 1->6D-Glucose. Stachyose + H2O <=> D-Gal alpha 1->6D-Gal alpha 1->6D-Glucose + D-Fructose (R03635, EC 3.2.1.26). Catalysed by beta-fructofuranosidase: GM661_14800.
D-Gal alpha 1->6D-Gal alpha 1->6D-Glucose => Melibiose + D-Galactose. D-Gal alpha 1->6D-Gal alpha 1->6D-Glucose + H2O <=> D-Galactose + Melibiose (R05549, EC 3.2.1.22). Catalysed by alpha-galactosidase: GM661_03045.
D-Glucose 1-phosphate <=> UDP-glucose. UTP + D-Glucose 1-phosphate <=> Diphosphate + UDP-glucose (R00289, EC 2.7.7.9). Catalysed by UTP--glucose-1-phosphate uridylyltransferase: galU (GM661_02425).
D-Glucose 1-phosphate <=> alpha-D-Glucose 6-phosphate (R00959, EC 5.4.2.2). Catalysed by phosphoglucomutase: GM661_02420.
3-beta-D-Galactosyl-sn-glycerol <=> Glycerol + D-Galactose. 3-beta-D-Galactosyl-sn-glycerol + H2O <=> D-Galactose + Glycerol (R01104, EC 3.2.1.22). Catalysed by alpha-galactosidase: GM661_03045.
Epimelibiose <=> D-Mannose + D-Galactose. Epimelibiose + H2O <=> D-Mannose + D-Galactose (R01329, EC 3.2.1.22). Catalysed by alpha-galactosidase: GM661_03045.
Melibiitol <=> D-Sorbitol + D-Galactose. Melibiitol + H2O <=> D-Sorbitol + D-Galactose (R02926, EC 3.2.1.22). Catalysed by alpha-galactosidase: GM661_03045.

The pathway described above: Galactose metabolism - Iocasia frigidifontis
KEGG pathway ifn00052
Class: Metabolism > Carbohydrate metabolism

Modules complete in this genome:
Galactose degradation, Leloir pathway, galactose => alpha-D-glucose-1P (M00632)
UDP-Gal biosynthesis, Gal => UDP-Gal (M00554)
